Miscellaneous substrates

Organism: Canis familiaris
Source: Reactome R-CFA-211958; GO: cytochrome metabolic process (GO:1903604)

Inferred computationally, by protein orthology, from the curated human pathway; names of forms and residue numbers follow that pathway's proteins.

Evidence (PubMed): 17786643, 16126164, 15102545

Parent pathway: Cytochrome P450 - arranged by substrate type

Steps (the source gives no order):

Reaction 1: CYP2W1 oxidises INDOL
Reaction: NADPH + H+ + INDOL + O2 -> Oxindole + NADP+ + H2O
Compartment: endoplasmic reticulum lumen
Catalyst: Cytochrome P450 (CYP2W1 based) [endoplasmic reticulum membrane], monooxygenase activity
Where:
  INDOL = 1H-indole
  Oxindole = indolin-2-one
  Cytochrome P450 (CYP2W1 based) = any of CYP2W1, CYP2D6 (CYP2D15)
Evidence (PubMed): 16551781, 16677611, 17150034

Reaction 2: CYP2U1 19-hydroxylates ARA
Reaction: NADPH + H+ + AA + O2 -> NADP+ + H2O + 19HETE
Compartment: endoplasmic reticulum lumen
Catalyst: CYP2U1 [endoplasmic reticulum membrane], monooxygenase activity
Where:
  AA = arachidonate
Evidence (PubMed): 14660610

Reaction 3: CYP4F11 16-hydroxylates 3OH-PALM
Reaction: 3OH-PALM + NADPH + H+ + O2 -> 3,16DOH-PALM + NADP+ + H2O
Compartment: endoplasmic reticulum lumen
Catalyst: Cytochrome P450 (CYP4F11 based) [endoplasmic reticulum membrane], monooxygenase activity
Where:
  3OH-PALM = 3-hydroxypalmitic acid
  3,16DOH-PALM = 3,16-dihydroxyhexadecanoate
  Cytochrome P450 (CYP4F11 based) = any of CYP4F11 (LOC119863926), CYP4F3 (LOC119863926), CYP4F22, CYP4A37 (CYP4A38), CYP4B1, Homologues of CYP4A22
  Homologues of CYP4A22 = any of CYP4A37 (CYP4A38), A0A8I3S2G2, CYP4A22 (CYP4A39)
Evidence (PubMed): 18065749

Reaction 4: CYP2S1 4-hydroxylates atRA
Reaction: NADPH + H+ + atRA + O2 -> NADP+ + H2O + 4OH-atRA
Compartment: endoplasmic reticulum lumen
Catalyst: CYP2S1 [endoplasmic reticulum membrane], retinoic acid 4-hydroxylase activity
Where:
  atRA = all-trans-retinoic acid
  4OH-atRA = all-trans-4-hydroxyretinoic acid
Evidence (PubMed): 12711469, 11181079

Reaction 5: CYP3A43 6b-hydroxylates TEST
Reaction: NADPH + H+ + TES + O2 -> NADP+ + 6BHT + H2O
Compartment: endoplasmic reticulum lumen
Catalyst: Homologues of CYP3A7 [endoplasmic reticulum membrane], monooxygenase activity
Where:
  TES = testosterone
  6BHT = 6beta-hydroxytestosterone
  Homologues of CYP3A7 = any of CYP3A7 (CYP3A26), CYP3A7 (LOC119876349), CYP3A7 (LOC119868939), CYP3A7 (CYP3A12)
Evidence (PubMed): 15548719, 11160876

Members (14): A0A8I3S2G2, CYP2D15, CYP2S1, CYP2U1, CYP2W1, CYP3A12, CYP3A26, CYP4A38, CYP4A39, CYP4B1, CYP4F22, LOC119863926, LOC119868939, LOC119876349